cyclic electron flow

Organism: Ananas comosus
Source: PineappleCyc enzyme list, placed on PMN pathways by enzyme name (computationally predicted pathway/genome database)

Reactions in order:
1. hν [cytosol] + a reduced plastocyanin [in] + an oxidized ferredoxin [iron-sulfur] cluster [out] => an oxidized plastocyanin [in] + a reduced ferredoxin [iron-sulfur] cluster [out] (EC 1.97.1.12; RXN-15479)
   enzyme: photosystem I, encoded by Aco016252, Aco011872, Aco008658, Aco018297, Aco008707, Aco003308, Aco016648, Aco025266, Aco020626, Aco030998, Aco006880, Aco020798, Aco024712, Aco021888, Aco007819
   follows step 3
2. 2 reduced ferredoxin [iron-sulfur] cluster [out] + 6 H+ [out] + a plastoquinone => 4 H+ + 2 oxidized ferredoxin [iron-sulfur] cluster [out] + a plastoquinol (EC 7.1.1.10; RXN-22408)
   no enzyme is linked to this step in the database
3. a plastoquinol + 2 oxidized plastocyanin [in] + 2 H+ [out] => a plastoquinone + 4 H+ [in] + 2 reduced plastocyanin [in] (EC 7.1.1.6; PLASTOQUINOL--PLASTOCYANIN-REDUCTASE-RXN)
   enzyme: plastoquinol-plastocyanin reductase, encoded by Aco025938, Aco029815, Aco021881, Aco021882, Aco009125, Aco025659, Aco016793, Aco019153, Aco029701, Aco021893

Genes (25): Aco016252, Aco011872, Aco008658, Aco018297, Aco008707, Aco003308, Aco016648, Aco025266, Aco020626, Aco030998, Aco006880, Aco020798, Aco024712, Aco021888, Aco007819, Aco025938, Aco029815, Aco021881, Aco021882, Aco009125, Aco025659, Aco016793, Aco019153, Aco029701, Aco021893

Identifier: PWY-8270
Pathway class: Electron Transfer Chains; Photosynthesis
Expected taxonomic range: Cyanobacteriota; Dictyochophyceae; Glaucocystophyceae; Chlorarachniophyceae; Raphidophyceae; Eustigmatophyceae; Dinophyceae; Chromerida; Bacillariophyta; Cryptophyta; Haptophyceae; Xanthophyceae; Chlorophyta; Euglenozoa; Rhodophyta; Phaeophyceae; Chrysophyceae; Bacteria; Viridiplantae

Summary (from the reference record of this pathway):
The aerobic photosynthesis pathway generates two main products: proton motive force (which is translated to ATP production by ATP synthase) and NADPH. When the ATP supply drops and the level of NADPH rises, plant chloroplasts and cyanobacteria can shift to an alternative pathway that bypasses photosystem II, called "cyclic electron flow". In this pathway the electrons generated by photosystem I are transferred to ferredoxin, just like they are in regular photosynthesis. However, instead of transferring those electrons to EC 1.18.1.2, which results in NADPH production, the ferredoxin transfers the electrons to the NDH-1 complex, which returns them to the plastoquinone pool. Plastoquinol delivers the elelctrons to EC 7.1.1.6 (known better as the cytochrome b6f complex), which generates proton motive force due to the Q-cycle and transfers the electrons to plastocyanin. Plastocyanin delivers the electron back to photosystem I, closing the cycle. The truncated cycle bypasses NADPH production, but generates ATP due to the proton motive force generated by EC 7.1.1.6.
